# Solute transport > channels > anion channel (QUAC/ALMT)

Organism: Chenopodium quinoa
Source: MapMan bin assignment (PLAZA 5.0)

Genes assigned to this bin (20):
- AUR62001550
- AUR62001753
- AUR62015952
- AUR62030743
- AUR62031029
- AUR62035254
- AUR62036381
- LOC110683297 (aluminum-activated malate transporter 2-like)
- LOC110683301 (aluminum-activated malate transporter 2-like)
- LOC110683572 (aluminum-activated malate transporter 2-like)
- LOC110683573 (aluminum-activated malate transporter 2-like)
- LOC110688161 (aluminum-activated malate transporter 2-like)
- LOC110688163 (aluminum-activated malate transporter 2-like)
- LOC110700443 (aluminum-activated malate transporter 9-like)
- LOC110714157 (aluminum-activated malate transporter 10-like)
- LOC110719664 (aluminum-activated malate transporter 4-like)
- LOC110729448 (aluminum-activated malate transporter 2-like)
- LOC110730223 (aluminum-activated malate transporter 14-like)
- LOC110731720 (aluminum-activated malate transporter 10-like)
- LOC110732496 (aluminum-activated malate transporter 12-like)

Identifier: 24.3.11
Parent bin: Solute transport > channels
